A KEGG organism pathway
Organism: Weeksella virosa (Prokaryotes > Bacteria > Bacteroidota > Weeksella)
Projected from a reference pathway through KEGG orthologs, so not all of it need apply to this organism.

## Reactions
* 3-Hydroxy-3-(4-methylpent-3-en-1-yl)glutaryl-CoA => 7-Methyl-3-oxo-6-octenoyl-CoA. 3-Hydroxy-3-(4-methylpent-3-en-1-yl)glutaryl-CoA <=> 7-Methyl-3-oxo-6-octenoyl-CoA + Acetate (R08090, EC 4.1.3.4). Catalysed by hydroxymethylglutaryl-CoA lyase: Weevi_0382.
* 7-Methyl-3-oxo-6-octenoyl-CoA => 5-Methylhex-4-enoyl-CoA. 7-Methyl-3-oxo-6-octenoyl-CoA + CoA <=> 5-Methylhex-4-enoyl-CoA + Acetyl-CoA (R08091, EC 2.3.1.16). Catalysed by acetyl-CoA acyltransferase: Weevi_0399.
* 5-Methyl-3-oxo-4-hexenoyl-CoA => 3-Methylcrotonyl-CoA. 5-Methyl-3-oxo-4-hexenoyl-CoA + CoA <=> 3-Methylcrotonyl-CoA + Acetyl-CoA (R08095, EC 2.3.1.16). Catalysed by acetyl-CoA acyltransferase: Weevi_0399.

Name of this pathway: Pinene, camphor and geraniol degradation - Weeksella virosa
KEGG pathway wvi00907
Class: Metabolism > Metabolism of terpenoids and polyketides
